AGORA2 Paeniclostridium sordellii R32977: Biotin metabolism
Organism: Paeniclostridium sordellii R32977
5 reactions and 7 genes.
Reactions are grouped by the subsystem they have in other AGORA2 strains.

1. 8-amino-7-oxononanoate synthase, EC 2.3.1.47
   L-alanine + H+ + Pimeloyl-CoA <=> 8-Amino-7-oxononanoate + CO2 + CoA  (cytoplasm)
   Genes: Paeniclostridium_sordellii_R32977__.RAST.CDS.2087

2. adenosylmethionine-8-amino-7-oxononanoate transaminase, EC 2.6.1.62
   8-Amino-7-oxononanoate + S-Adenosyl-L-methionine <=> S-Adenosyl-4-methylthio-2-oxobutanoate + 7,8-Diaminononanoate  (cytoplasm)
   Genes: Paeniclostridium_sordellii_R32977__.RAST.CDS.213

3. dethiobiotin synthase, EC 6.3.3.3
   ATP + CO2 + 7,8-Diaminononanoate => ADP + Dethiobiotin + 3 H+ + phosphate  (cytoplasm)
   Genes: Paeniclostridium_sordellii_R32977__.RAST.CDS.214

4. Biotin synthase, EC 2.8.1.6
   S-Adenosyl-L-methionine + Dethiobiotin + Sulfur => Biotin + 5-Deoxyadenosine + H+ + L-methionine  (cytoplasm)
   Genes: Paeniclostridium_sordellii_R32977__.RAST.CDS.215

5. biotin-carboxyl-carrier-protein:carbon-dioxide ligase (ADP-forming)
   Holocarboxylase (biotin covalent bound to Lys residue of apoC) + ATP + Bicarbonate => ADP + Carboxybiotin-carboxyl-carrier protein + H+ + phosphate  (cytoplasm)
   Genes: Paeniclostridium_sordellii_R32977__.RAST.CDS.3175 and Paeniclostridium_sordellii_R32977__.RAST.CDS.1662 and unknown gene and Paeniclostridium_sordellii_R32977__.RAST.CDS.1661